# Zeatin biosynthesis - Aristolochia californica
KEGG pathway acak00908
Organism: Aristolochia californica (Eukaryotes > Plants > other Core angiosperms > Birthwort family)
Projected from a reference pathway through KEGG orthologs, so not all of it need apply to this organism.
Only part of this genome's gene assignments is listed here.
Class: Metabolism > Metabolism of terpenoids and polyketides

Reactions:
* Dimethylallyl diphosphate + tRNA => tRNA containing 6-isopentenyladenosine. Dimethylallyl diphosphate + tRNA adenine <=> Diphosphate + tRNA containing 6-isopentenyladenosine (R01122, EC 2.5.1.75). Catalysed by tRNA dimethylallyltransferase: 137960932.
* UDP-glucose + cis-Zeatin => O-beta-D-Glucopyranosyl-cis-zeatin + UDP. UDP-glucose + cis-Zeatin <=> UDP + O-beta-D-Glucopyranosyl-cis-zeatin (R07260, EC 2.4.1.215). Catalysed by cis-zeatin O-glucosyltransferase: 137934903.
* Dimethylallyl diphosphate + AMP => N6-(delta2-Isopentenyl)-adenosine 5'-monophosphate. Dimethylallyl diphosphate + AMP <=> Diphosphate + N6-(delta2-Isopentenyl)-adenosine 5'-monophosphate (R04038, EC 2.5.1.27). Catalysed by adenylate dimethylallyltransferase (cytokinin synthase): 137940841, 137957223, 137957268.
* N6-(delta2-Isopentenyl)-adenosine 5'-monophosphate => trans-Zeatin riboside monophosphate. N6-(delta2-Isopentenyl)-adenosine 5'-monophosphate + [Reduced NADPH---hemoprotein reductase] + Oxygen <=> trans-Zeatin riboside monophosphate + [Oxidized NADPH---hemoprotein reductase] + H2O (R08055). Catalysed by cytokinin trans-hydroxylase: 137957081.
* N6-(Delta2-Isopentenyl)-adenine => 3-Methyl-2-butenal + Adenine. N6-(Delta2-Isopentenyl)-adenine + H2O + Acceptor <=> Adenine + 3-Methyl-2-butenal + Reduced acceptor (R05708, EC 1.5.99.12). Catalysed by cytokinin dehydrogenase: 137944196.
* Dimethylallyl diphosphate + ATP => Isopentenyladenosine-5'-triphosphate. Dimethylallyl diphosphate + ATP <=> Isopentenyladenosine-5'-triphosphate + Diphosphate (R08051, EC 2.5.1.112). Catalysed by adenylate dimethylallyltransferase (cytokinin synthase): 137940841, 137957223, 137957268.
* Isopentenyladenosine-5'-triphosphate => trans-Zeatin riboside triphosphate. Isopentenyladenosine-5'-triphosphate + [Reduced NADPH---hemoprotein reductase] + Oxygen <=> trans-Zeatin riboside triphosphate + [Oxidized NADPH---hemoprotein reductase] + H2O (R08053). Catalysed by cytokinin trans-hydroxylase: 137957081.
* Isopentenyladenosine-5'-diphosphate => trans-Zeatin riboside diphosphate. Isopentenyladenosine-5'-diphosphate + [Reduced NADPH---hemoprotein reductase] + Oxygen <=> trans-Zeatin riboside diphosphate + [Oxidized NADPH---hemoprotein reductase] + H2O (R08054). Catalysed by cytokinin trans-hydroxylase: 137957081.
* Dimethylallyl diphosphate + ADP => Isopentenyladenosine-5'-diphosphate. Dimethylallyl diphosphate + ADP <=> Isopentenyladenosine-5'-diphosphate + Diphosphate (R08052, EC 2.5.1.112). Catalysed by adenylate dimethylallyltransferase (cytokinin synthase): 137940841, 137957223, 137957268.
